# Pentose and glucuronate interconversions - Montipora foliosa
KEGG pathway mfoo00040
Organism: Montipora foliosa (Eukaryotes > Animals > other Eumetazoa > Cnidarians)
Derived from the reference map by orthology, which does not show that the pathway is active here.
Only part of this genome's gene assignments is listed here.
Class: Metabolism > Carbohydrate metabolism

[Glucuronate pathway (uronate pathway) (module M00014, complete in this genome)]
(1) UDP-glucose <=> UDP-glucuronate. Reaction R00286.
(2) UDP-glucuronate <=> beta-D-Glucuronoside. UDP-glucuronate + ROH <=> UDP + beta-D-Glucuronoside (R01383, EC 2.4.1.17). Catalysed by glucuronosyltransferase: 137984572, 137984804, 137985249, 137990898, 137993413.
(3) beta-D-Glucuronoside => D-Glucuronate. H2O + beta-D-Glucuronoside <=> D-Glucuronate + Alcohol (R01478, EC 3.2.1.31). Catalysed by beta-glucuronidase: 137976350.
(4) D-Glucuronate <=> L-Gulonate. L-Gulonate + NADP+ <=> D-Glucuronate + NADPH + H+ (R01481, EC 1.1.1.2). Catalysed by alcohol dehydrogenase (NADP+): 137973459.
(5) L-Gulonate <=> 3-Dehydro-L-gulonate. L-Gulonate + NAD+ <=> 3-Dehydro-L-gulonate + NADH + H+ (R02640, EC 1.1.1.45). Catalysed by L-gulonate 3-dehydrogenase: 137997179.
(6) 3-Dehydro-L-gulonate <=> L-Xylulose. Reaction R01905.
(7) L-Xylulose <=> Xylitol. Xylitol + NADP+ <=> L-Xylulose + NADPH + H+ (R01904, EC 1.1.1.10). Catalysed by L-xylulose reductase: 137970205.
(8) Xylitol <=> D-Xylulose. Xylitol + NAD+ <=> D-Xylulose + NADH + H+ (R01896, EC 1.1.1.14). Catalysed by L-iditol 2-dehydrogenase: 137996745.
(9) D-Xylulose <=> D-Xylulose 5-phosphate. ATP + D-Xylulose <=> ADP + D-Xylulose 5-phosphate (R01639, EC 2.7.1.17). Catalysed by xylulokinase: 137968125.

[Further reactions]
* D-Glucose 1-phosphate => UDP-glucose. UTP + D-Glucose 1-phosphate <=> Diphosphate + UDP-glucose (R00289, EC 2.7.7.9). Catalysed by UTP--glucose-1-phosphate uridylyltransferase: 137979508.
* Xylitol <=> D-Xylose. Xylitol + NADP+ <=> D-Xylose + NADPH + H+ (R01431, EC 1.1.1.21). Catalysed by aldehyde reductase: 137994468, 137996663.
* D-Xylose <=> D-Xylulose (R01432, EC 5.3.1.5). Catalysed by xylose isomerase: 137976135.
* D-Ribulose 5-phosphate <=> D-Xylulose 5-phosphate (R01529, EC 5.1.3.1). Catalysed by ribulose-phosphate 3-epimerase: 137992331.
* D-Ribulose <=> D-Ribulose 5-phosphate. ATP + D-Ribulose <=> ADP + D-Ribulose 5-phosphate (R01526, EC 2.7.1.47). Catalysed by D-ribulokinase: 137974314.
* L-Arabitol <=> L-Arabinose. L-Arabitol + NAD+ <=> L-Arabinose + NADH + H+ (R01758, EC 1.1.1.21). Catalysed by aldehyde reductase: 137994468, 137996663.
* L-Arabitol <=> L-Arabinose. L-Arabitol + NADP+ <=> L-Arabinose + NADPH + H+ (R01759, EC 1.1.1.21). Catalysed by aldehyde reductase: 137994468, 137996663.
* D-Ribitol 5-phosphate <=> CDP-ribitol. CTP + D-Ribitol 5-phosphate <=> Diphosphate + CDP-ribitol (R02921, EC 2.7.7.40). Catalysed by D-ribitol-5-phosphate cytidylyltransferase: 137967447.

[Modules complete in this genome]
* Ascorbate biosynthesis, animals, glucose-1P => ascorbate (M00129)
* Glucuronate pathway (uronate pathway) (M00014)
